Target: Prelp
Organism: Rattus norvegicus (translated from human by orthology)
Identifier: Q9EQP5
Protein name: Prolargin

Regulation collected from pathway and interaction resources:
1. Sox9 (Transcription factor SOX-9) induces transcription of Prelp [Pavlidis2021; PMID 26525672]
2. Binding partners, no direction known: A6IB94 [HPRD, SPIKE; PMID 11847210, 16713569]; Col1a1 [HPRD, SPIKE; PMID 11847210, 16189514]; Col2a1 [HPRD, SPIKE; PMID 11847210, 16189514]; Hspg2 [HPRD, SPIKE; PMID 11847210, 16713569]